Coenzyme metabolism > tetrapyrrol biosynthesis > uroporphyrinogen III formation > uroporphyrinogen III synthase
Lupinus albus, MapMan bin assignment (PLAZA 5.0)

Identifier: 7.12.2.3
Parent bin: Coenzyme metabolism > tetrapyrrol biosynthesis > uroporphyrinogen III formation

Genes assigned to this bin (1):
- Lalb_Chr08g0245641
